Recognition of fungal and bacterial pathogens and immunity response

Organism: Corymbia citriodora
Source: Plant Reactome R-CCI-9611432; GO: response to stress (GO:0006950)

Inferred computationally, by protein orthology, from the curated rice pathway; names of forms and residue numbers follow that pathway's proteins.

Part of: Responses to stimuli: biotic stimuli and stresses

Steps, following the curated links (steps without a link are placed after those that make their inputs):

Step 1: Fungal recognition by LYP6 step 3: activation of Rac1
Equation: GTP [cytosol] + Rac1GTPase:GDP [plasma membrane] -> GDP [cytosol] + Rac1GTPase:GTP [plasma membrane]
Enzyme or catalyst: chitin:LYP6:phospho-CERK1:RacGEF1 [plasma membrane], guanyl-nucleotide exchange factor activity
Where:
  Rac1GTPase:GDP = complex of Homologues of RAC1, GDP
  Homologues of RAC1 = any of RAC1 (gene-BT93_C2106), RAC1 (gene-BT93_C0595)
  Rac1GTPase:GTP = complex of Homologues of RAC1
  chitin:LYP6:phospho-CERK1:RacGEF1 = complex of chitin:LYP6, Homologues of phosphorylated-CERK1, Ghost homologue of RacGEF1
  chitin:LYP6 = complex of Ghost homologue of LYP6, chitin (from fungal pathogen)
  chitin (from fungal pathogen) = complex of GlcNAc
  GlcNAc = aldehydo-N-acetyl-D-glucosamine
  Homologues of phosphorylated-CERK1 = any of phospho-phosphorylated-CERK1 (gene-BT93_E2618), phospho-phosphorylated-CERK1 (gene-BT93_A1491), phospho-phosphorylated-CERK1 (gene-BT93_A1493), phospho-phosphorylated-CERK1 (gene-BT93_E2621), phospho-phosphorylated-CERK1 (gene-BT93_E2623), phospho-phosphorylated-CERK1 (gene-BT93_D0968), phospho-phosphorylated-CERK1 (gene-BT93_D0969), phospho-phosphorylated-CERK1 (gene-BT93_E2625)
  phospho-phosphorylated-CERK1 (gene-BT93_E2618): with phosphorylated residue
  phospho-phosphorylated-CERK1 (gene-BT93_A1491): with phosphorylated residue
  phospho-phosphorylated-CERK1 (gene-BT93_A1493): with phosphorylated residue
  phospho-phosphorylated-CERK1 (gene-BT93_E2621): with phosphorylated residue
  phospho-phosphorylated-CERK1 (gene-BT93_E2623): with phosphorylated residue
  phospho-phosphorylated-CERK1 (gene-BT93_D0968): with phosphorylated residue
  phospho-phosphorylated-CERK1 (gene-BT93_D0969): with phosphorylated residue
  phospho-phosphorylated-CERK1 (gene-BT93_E2625): with phosphorylated residue
Leads to: step 7

Step 2: Fungal recognition by LYP4 step 3: activation of Rac1
Equation: GTP [cytosol] + Rac1GTPase:GDP [plasma membrane] -> GDP [cytosol] + Rac1GTPase:GTP [plasma membrane]
Enzyme or catalyst: chitin:LYP4:phospho-CERK1:RacGEF1 [plasma membrane], guanyl-nucleotide exchange factor activity
Where:
  chitin:LYP4:phospho-CERK1:RacGEF1 = complex of chitin:LYP4, Homologues of phosphorylated-CERK1, Ghost homologue of RacGEF1
  chitin:LYP4 = complex of Ghost homologue of LYP4, chitin (from fungal pathogen)
Leads to: step 7

Step 3: Fungal recognition Step 3: activation of Rac1 by Chitin: CEBiP:-phospho-CERK1:RacGEF1
Equation: GTP [cytosol] + 2 Rac1GTPase:GDP [plasma membrane] -> GDP [cytosol] + Rac1GTPase:GTP [plasma membrane]
Enzyme or catalyst: Chitin:CEBiP:PhosCERK1:RacGEF1 [plasma membrane], guanyl-nucleotide exchange factor activity
Where:
  Chitin:CEBiP:PhosCERK1:RacGEF1 = complex of Ghost homologue of RacGEF1, Homologues of phosphorylated-CERK1, 2xCEBiP:Chitin
  2xCEBiP:Chitin = complex of 2 Ghost homologue of CEBiP, chitin (from fungal pathogen)
Leads to: step 7

Step 4: Bacterial pathogen recognition by LYP4 step 3: activation of Rac1
Equation: GTP [cytosol] + Rac1GTPase:GDP [plasma membrane] -> GDP [cytosol] + Rac1GTPase:GTP [plasma membrane]
Enzyme or catalyst: peptidoglycan:LYP4:Phospho-CERK1:RacGEF1: [plasma membrane], guanyl-nucleotide exchange factor activity
Where:
  peptidoglycan:LYP4:Phospho-CERK1:RacGEF1: = complex of peptidoglycan:LYP4, Homologues of phosphorylated-CERK1, Ghost homologue of RacGEF1
  peptidoglycan:LYP4 = complex of Ghost homologue of LYP4, Peptidoglycan (from bacterial pathogen)
  Peptidoglycan (from bacterial pathogen) = complex of peptidoglycan
  peptidoglycan (as a complex) = complex of peptidoglycan
Leads to: step 7

Step 5: dephosphorylation of Rac1:GTP
Equation: GDP [cytosol] + Rac1GTPase:GTP [plasma membrane] -> GTP [cytosol] + Rac1GTPase:GDP [plasma membrane]
Positive regulators: gene-BT93_B3227 [nucleoplasm]

Step 6: Bacterial recognition by LYP6 step3:activation of Rac1 by LYP6:phospho-CERK1:RacGEF1
Equation: GTP [cytosol] + Rac1GTPase:GDP [plasma membrane] -> GDP [cytosol] + Rac1GTPase:GTP [plasma membrane]
Enzyme or catalyst: peptidoglycan:LYP6:phospho-CERK1:RacGEF1: [plasma membrane], GTP-dependent protein kinase activity (EC 2.7.11)
Where:
  peptidoglycan:LYP6:phospho-CERK1:RacGEF1: = complex of peptidoglycan:LYP6, Homologues of phosphorylated-CERK1, Ghost homologue of RacGEF1
  peptidoglycan:LYP6 = complex of Ghost homologue of LYP6, Peptidoglycan (from bacterial pathogen)
Leads to: step 7

Step 7: RBOHB generate superoxide in plasma membrane in response to biotic stress
Equation: O2 + NADPH -> NADP+ + H+ + O2.-
Location: cytosol
Enzyme or catalyst: phospho-phosphorylated-RBOHB (gene-BT93_H3157) [plasma membrane], oxidoreductase activity, acting on NAD(P)H (EC 1.6)
Where:
  O2.- = superoxide
  phospho-phosphorylated-RBOHB (gene-BT93_H3157): with phosphorylated residue

Step 8: phosphorylation of SPL11
Equation: Homologues of SPL11 -> Homologues of phosphorylated-SPL11
Location: nucleoplasm
Enzyme or catalyst: gene-BT93_B3227, protein kinase activity
Where:
  Homologues of SPL11 = any of SPL11 (gene-BT93_L3994), SPL11 (gene-BT93_D0150), SPL11 (gene-BT93_D0149), SPL11 (gene-BT93_J1383), SPL11 (gene-BT93_D0148)
  Homologues of phosphorylated-SPL11 = any of phospho-phosphorylated-SPL11 (gene-BT93_L3994), phospho-phosphorylated-SPL11 (gene-BT93_D0150), phospho-phosphorylated-SPL11 (gene-BT93_D0149), phospho-phosphorylated-SPL11 (gene-BT93_J1383), phospho-phosphorylated-SPL11 (gene-BT93_D0148)
  phospho-phosphorylated-SPL11 (gene-BT93_L3994): with phosphorylated residue
  phospho-phosphorylated-SPL11 (gene-BT93_D0150): with phosphorylated residue
  phospho-phosphorylated-SPL11 (gene-BT93_D0149): with phosphorylated residue
  phospho-phosphorylated-SPL11 (gene-BT93_J1383): with phosphorylated residue
  phospho-phosphorylated-SPL11 (gene-BT93_D0148): with phosphorylated residue

Step 9: ubiquitination of SPIN6
Equation: gene-BT93_B3227 -> gene-BT93_B3227 {ubiquitinylated lysine}
Location: nucleoplasm
Enzyme or catalyst: Homologues of phosphorylated-SPL11, ubiquitin-ubiquitin ligase activity

Step 10: Superoxide dismutase cytosol
Equation: H+ + O2.- -> O2 + H2O2
Location: cytosol
Enzyme or catalyst: Homologues of copper/zinc superoxide dismutase, superoxide dismutase copper chaperone activity
Where:
  Homologues of copper/zinc superoxide dismutase = any of gene-BT93_L3038, gene-BT93_H2977
Follows, from another pathway: RBOHs generate superoxide from oxygen in plasma membrane (in Generation of superoxide radicals)
Leads on, in another pathway, to: Catalase cytosol (in Removal of superoxide radicals)

Step 11: phosphorylation of RBOHB by SDS2 complex
Equation: RBOHB (gene-BT93_H3157) -> phospho-phosphorylated-RBOHB (gene-BT93_H3157)
Location: plasma membrane
Enzyme or catalyst: phospho-phosphorylated-RLCK176 (gene-BT93_D0165) [cytosol], protein kinase activity
Where:
  phospho-phosphorylated-RLCK176 (gene-BT93_D0165): with phosphorylated residue

Members (20): gene-BT93_A1491, gene-BT93_A1493, gene-BT93_B3227, gene-BT93_C0595, gene-BT93_C2106, gene-BT93_D0148, gene-BT93_D0149, gene-BT93_D0150, gene-BT93_D0165, gene-BT93_D0968, gene-BT93_D0969, gene-BT93_E2618, gene-BT93_E2621, gene-BT93_E2623, gene-BT93_E2625, gene-BT93_H2977, gene-BT93_H3157, gene-BT93_J1383, gene-BT93_L3038, gene-BT93_L3994